NAD(+) biosynthesis in Clostridium thermosuccinogenes

Class: Cofactor biosynthesis. Proteins placed by automatic annotation (unreviewed entries).

Sub-pathway: iminoaspartate from L-aspartate (oxidase route)
Step 1 of 1: L-aspartate oxidase (EC 1.4.3.16). Genes: nadB (CDQ84_15595, A0A2K2F958)
  L-aspartate + O2 = iminosuccinate + H2O2 [RHEA:25876]

Sub-pathway: nicotinate D-ribonucleotide from nicotinate
Step 1 of 1: nicotinate phosphoribosyltransferase (EC 6.3.4.21). Genes: CDQ84_07420 (A0A2K2FMN5)
  5-phospho-alpha-D-ribose 1-diphosphate + nicotinate + ATP + H2O = nicotinate beta-D-ribonucleotide + ADP + phosphate + diphosphate [RHEA:36163]

Sub-pathway: quinolinate from iminoaspartate
Step 1 of 1: quinolinate synthase (EC 2.5.1.72). Genes: nadA (CDQ84_15590, A0A2K2EWB7)
  iminosuccinate + dihydroxyacetone phosphate = quinolinate + phosphate + 2 H2O + H(+) [RHEA:25888]

Sub-pathway: nicotinate D-ribonucleotide from quinolinate
Step 1 of 1: nicotinate-nucleotide diphosphorylase (carboxylating) (EC 2.4.2.19). Genes: nadC (CDQ84_15600, A0A2K2FBS6)
  nicotinate beta-D-ribonucleotide + CO2 + diphosphate = quinolinate + 5-phospho-alpha-D-ribose 1-diphosphate + 2 H(+) [RHEA:12733]

Sub-pathway: deamido-NAD(+) from nicotinate D-ribonucleotide
Step 1 of 1: nicotinate-nucleotide adenylyltransferase (EC 2.7.7.18). Genes: nadD (CDQ84_10205, A0A2K2FJ49)
  nicotinate beta-D-ribonucleotide + ATP + H(+) = deamido-NAD(+) + diphosphate [RHEA:22860]

Sub-pathway: NAD(+) from deamido-NAD(+) (L-Gln route)
Step 1 of 1: NAD(+) synthase (glutamine-hydrolyzing) (EC 6.3.5.1). Genes: nadE (CDQ84_00180, A0A2K2FRR9)
  deamido-NAD(+) + L-glutamine + ATP + H2O = L-glutamate + AMP + diphosphate + NAD(+) + H(+) [RHEA:24384]
